Gut microbiome atlas model msp_0791: genome-scale metabolic model of unclassified Oscillibacter (metagenomic species pangenome msp_0791)
An automatically built model of a metagenomic species pangenome from the Human Gut Microbiome Atlas. It has no gene rules.

The model has 1287 reactions, 1277 metabolites and 0 genes. Metabolites by compartment: cytosol 1138, boundary 138, extracellularC 1.
The model file names no subsystems; reactions are grouped by the subsystem or pathway that their identifiers have in BiGG, VMH, KEGG or MetaCyc, so a group may be only a fragment of its pathway.

Subsystems (reactions, genes):
- Reactions with no subsystem: 324, 0
- Transport: 149, 0
- Exchange and demand reactions: 129, 0
- Purine metabolism: 66, 0
- Pyrimidine metabolism: 49, 0
- Cysteine and methionine metabolism: 31, 0
- Porphyrin and chlorophyll metabolism: 22, 0
- Arginine and proline metabolism: 22, 0
- Fatty acid biosynthesis: 19, 0
- Aminoacyl-tRNA biosynthesis: 18, 0
- Glycine, serine and threonine metabolism: 17, 0
- Nicotinate and nicotinamide metabolism: 16, 0
- Glycolysis / Gluconeogenesis: 15, 0
- One carbon pool by folate: 15, 0
- Terpenoid backbone biosynthesis: 15, 0
- Lysine biosynthesis: 14, 0
- Pentose phosphate pathway: 14, 0
- Phenylalanine, tyrosine and tryptophan biosynthesis: 13, 0
- Alanine, aspartate and glutamate metabolism: 12, 0
- Amino sugar and nucleotide sugar metabolism: 11, 0
- Pantothenate and CoA biosynthesis: 11, 0
- Fatty Acid Degradation: 11, 0
- Thiamine metabolism: 11, 0
- Drug metabolism - other enzymes: 11, 0
- Starch and sucrose metabolism: 10, 0
- Glycerolipid metabolism: 10, 0
- Histidine metabolism: 10, 0
- Citrate cycle (TCA cycle): 9, 0
- Butanoate metabolism: 9, 0
- Glutathione metabolism: 8, 0
- Vitamin B6 metabolism: 8, 0
- Pyruvate metabolism: 8, 0
- Galactose metabolism: 8, 0
- Glyoxylate and dicarboxylate metabolism: 8, 0
- Valine, leucine and isoleucine biosynthesis: 8, 0
- Primary bile acid biosynthesis: 8, 0
- Peptidoglycan biosynthesis: 8, 0
- Methane metabolism: 6, 0
- Valine, leucine and isoleucine degradation: 6, 0
- Selenocompound metabolism: 6, 0
- alpha-Linolenic acid metabolism: 6, 0
- Phenylalanine metabolism: 5, 0
- Glycerophospholipid metabolism: 5, 0
- Propanoate metabolism: 5, 0
- Folate biosynthesis: 5, 0
- Sphingolipid metabolism: 5, 0
- Fructose and mannose metabolism: 5, 0
- Chloroalkane and chloroalkene degradation: 5, 0
- Nitrogen metabolism: 4, 0
- Pentose and glucuronate interconversions: 4, 0
- Streptomycin biosynthesis: 4, 0
- Riboflavin metabolism: 3, 0
- D-Glutamine and D-glutamate metabolism: 3, 0
- Synthesis and degradation of ketone bodies: 3, 0
- Tropane, piperidine and pyridine alkaloid biosynthesis: 3, 0
- Benzoate degradation: 3, 0
- Tryptophan metabolism: 3, 0
- Ascorbate and aldarate metabolism: 3, 0
- Lysine degradation: 3, 0
- Nitrotoluene degradation: 3, 0
- Taurine and hypotaurine metabolism: 2, 0
- D-Alanine metabolism: 2, 0
- beta-Alanine metabolism: 2, 0
- Carbon fixation in photosynthetic organisms: 2, 0
- Biotin metabolism: 2, 0
- Tyrosine metabolism: 2, 0
- Inositol phosphate metabolism: 2, 0
- L-idonate degradation: 2, 0
- Butirosin and neomycin biosynthesis: 2, 0
- Naphthalene degradation: 2, 0
- adenosylcobalamin biosynthesis II (aerobic): 2, 0
- (aminomethyl)phosphonate degradation: 1, 0
- nylon-6 oligomer degradation: 1, 0
- superoxide radicals degradation: 1, 0
- Sulfur metabolism: 1, 0
- S-methyl-5-thio-alpha-D-ribose 1-phosphate degradation II: 1, 0
- Ubiquinone and other terpenoid-quinone biosynthesis: 1, 0
- choline-O-sulfate degradation: 1, 0
- Fatty acid elongation: 1, 0
- Biosynthesis of siderophore group nonribosomal peptides: 1, 0
- sedoheptulose bisphosphate bypass: 1, 0
- L-lysine biosynthesis I: 1, 0
- C5-Branched dibasic acid metabolism: 1, 0
- glycocholate metabolism (bacteria): 1, 0
- superpathway of seleno-compound metabolism: 1, 0
- Steroid hormone biosynthesis: 1, 0
- D-Arginine and D-ornithine metabolism: 1, 0
- lactose degradation II: 1, 0
- Chlorocyclohexane and chlorobenzene degradation: 1, 0
- Styrene degradation: 1, 0
- poly(ribitol phosphate) wall teichoic acid biosynthesis I (B. subtilis): 1, 0
- acetyl-CoA fermentation to butanoate II: 1, 0
- Aminobenzoate degradation: 1, 0
- Limonene and pinene degradation: 1, 0
- Biosynthesis of ansamycins: 1, 0
- Biosynthesis of vancomycin group antibiotics: 1, 0
- Caprolactam degradation: 1, 0
- oxalate degradation II: 1, 0
- S-adenosyl-L-methionine cycle I: 1, 0
- Ether lipid metabolism: 1, 0
- Glycosphingolipid biosynthesis - ganglio series: 1, 0
- Penicillin and cephalosporin biosynthesis: 1, 0
- UREA CYCLE: 1, 0
- vancomycin resistance I: 1, 0
- Biosynthesis of unsaturated fatty acids: 1, 0
- enterobacterial common antigen biosynthesis: 1, 0
- spermine and spermidine degradation I: 1, 0
- superpathway of phospholipid biosynthesis I (bacteria): 1, 0
- Phosphonate and phosphinate metabolism: 1, 0
- ATP biosynthesis: 1, 0
- L-leucine degradation I: 1, 0

Biomass reaction Biomass_Bacteria: 54.613 H2O + 59.98 ATP + 0.001787 NAD + 4.5e-05 NADH + 0.000335 NADPH + 0.000112 NADP + 0.000168 CoA + 0.01128 NH3 + 0.000223 FAD + 0.000223 Pyridoxal phosphate + 0.000223 S-Adenosyl-L-methionine + 0.000279 Acetyl-CoA + 0.2557 L-Glutamate + 0.000223 Heme + 0.003008 Mn2+ + 0.5953 Glycine + 0.003008 Zn2+ + 0.4991 L-Alanine + 0.2091 GTP + 0.3334 L-Lysine + 0.2342 L-Aspartate + 0.000223 GSH + 0.00376 Sulfate + 0.2874 L-Arginine + 0.1298 CTP + 0.2557 L-Glutamine + 0.2097 L-Serine + 0.000223 TPP + 0.003008 Cu2+ + 0.1493 L-Methionine + 0.1401 UTP + 0.004512 Ca2+ + 0.05523 L-Tryptophan + 0.18 L-Phenylalanine + 0.134 L-Tyrosine + 3.1e-05 Malonyl-CoA + 9.8e-05 Succinyl-CoA + 0.08899 L-Cysteine + 0.000223 Tetrahydrofolate + 0.004512 Cl- + 0.4378 L-Leucine + 0.02481 dATP + 0.03327 Putrescine + 0.0921 L-Histidine + 0.000223 5-10-Methylenetetrahydrofolate + 0.2148 L-Proline + 0.2342 L-Asparagine + 0.003008 Co2+ + 0.4119 L-Valine + 0.2465 L-Threonine + 0.000223 10-Formyltetrahydrofolate + 0.000223 Chorismate + 0.000223 Riboflavin + 0.02561 dGTP + 0.007519 Mg + 0.006744 Spermidine + 0.2823 L-Isoleucine + 0.000223 5-Methyltetrahydrofolate + 0.02561 dCTP + 0.02481 TTP + 0.000223 Siroheme + 5.5e-05 Bactoprenyl diphosphate + 0.006767 Fe2+ + 0.006767 fe3 + 0.001345 two linked disacharide tripeptide murein units (uncrosslinked, middle of chain) + 0.000605 two disacharide linked murein units, tripeptide crosslinked tetrapeptide (A2pm->D-ala) (middle of chain) + 0.005381 two linked disacharide tetrapeptide murein units (uncrosslinked, middle of chain) + 0.005448 two disacharide linked murein units, tetrapeptide corsslinked tetrapeptide (A2pm->D-ala) (middle of chain) + 0.000673 three disacharide linked murein units (tetrapeptide crosslinked tetrapeptide (A2pm->D-ala) & tetrapeptide corsslinked tetrapeptide (A2pm->D-ala)) (middle of chain) => 59.81 ADP + 58.8062 Phosphate + 0.7498 PPi + 59.81 H+ + Biomass